IMP biosynthesis via de novo pathway in Candidatus Accumulibacter aalborgensis

Class: Purine metabolism. Proteins placed by automatic annotation (unreviewed entries).

Sub-pathway: IMP from 5-formamido-1-(5-phospho-D-ribosyl)imidazole-4-carboxamide
Step 1 of 1: IMP cyclohydrolase (EC 3.5.4.10); phosphoribosylaminoimidazolecarboxamide formyltransferase (EC 2.1.2.3). Genes: purH (ACCAA_510027, A0A1A8XVH6)
  IMP + H2O = 5-formamido-1-(5-phospho-D-ribosyl)imidazole-4-carboxamide [RHEA:18445]
  (6R)-10-formyltetrahydrofolate + 5-amino-1-(5-phospho-beta-D-ribosyl)imidazole-4-carboxamide = 5-formamido-1-(5-phospho-D-ribosyl)imidazole-4-carboxamide + (6S)-5,6,7,8-tetrahydrofolate [RHEA:22192]

Sub-pathway: N(1)-(5-phospho-D-ribosyl)glycinamide from 5-phospho-alpha-D-ribose 1-diphosphate
Step 1 of 2: amidophosphoribosyltransferase (EC 2.4.2.14). Genes: purF (ACCAA_350028, A0A1A8XRL1)
  5-phospho-beta-D-ribosylamine + L-glutamate + diphosphate = 5-phospho-alpha-D-ribose 1-diphosphate + L-glutamine + H2O [RHEA:14905]
Step 2 of 2: phosphoribosylamine--glycine ligase (EC 6.3.4.13). Genes: purD (ACCAA_510026, A0A1A8XTB5)
  5-phospho-beta-D-ribosylamine + glycine + ATP = N(1)-(5-phospho-beta-D-ribosyl)glycinamide + ADP + phosphate + H(+) [RHEA:17453]

Sub-pathway: N(2)-formyl-N(1)-(5-phospho-D-ribosyl)glycinamide from N(1)-(5-phospho-D-ribosyl)glycinamide (10-formyl THF route)
Step 1 of 1: phosphoribosylglycinamide formyltransferase 1 (EC 2.1.2.2). Genes: purN (ACCAA_130200, A0A1A8XIU0)
  N(1)-(5-phospho-beta-D-ribosyl)glycinamide + (6R)-10-formyltetrahydrofolate = N(2)-formyl-N(1)-(5-phospho-beta-D-ribosyl)glycinamide + (6S)-5,6,7,8-tetrahydrofolate + H(+) [RHEA:15053]

Sub-pathway: 5-amino-1-(5-phospho-D-ribosyl)imidazole from N(2)-formyl-N(1)-(5-phospho-D-ribosyl)glycinamide
Step 1 of 2: phosphoribosylformylglycinamidine synthase (EC 6.3.5.3). Genes: purL (ACCAA_370043, A0A1A8XP67)
  N(2)-formyl-N(1)-(5-phospho-beta-D-ribosyl)glycinamide + L-glutamine + ATP + H2O = 2-formamido-N(1)-(5-O-phospho-beta-D-ribosyl)acetamidine + L-glutamate + ADP + phosphate + H(+) [RHEA:17129]
Step 2 of 2: phosphoribosylformylglycinamidine cyclo-ligase (EC 6.3.3.1). Genes: purM (ACCAA_770028, A0A1A8XXW5)
  2-formamido-N(1)-(5-O-phospho-beta-D-ribosyl)acetamidine + ATP = 5-amino-1-(5-phospho-beta-D-ribosyl)imidazole + ADP + phosphate + H(+) [RHEA:23032]

Sub-pathway: 5-amino-1-(5-phospho-D-ribosyl)imidazole-4-carboxylate from 5-amino-1-(5-phospho-D-ribosyl)imidazole (N5-CAIR route)
Step 1 of 2: 5-(carboxyamino)imidazole ribonucleotide synthase (EC 6.3.4.18). Genes: purK (ACCAA_560022, A0A1A8XTC7)
  5-amino-1-(5-phospho-beta-D-ribosyl)imidazole + hydrogencarbonate + ATP = 5-carboxyamino-1-(5-phospho-D-ribosyl)imidazole + ADP + phosphate + 2 H(+) [RHEA:19317]
Step 2 of 2: 5-(carboxyamino)imidazole ribonucleotide mutase (EC 5.4.99.18). Genes: purE (ACCAA_560023, A0A1A8XUS6)
  5-carboxyamino-1-(5-phospho-D-ribosyl)imidazole + H(+) = 5-amino-1-(5-phospho-D-ribosyl)imidazole-4-carboxylate [RHEA:13193]

Sub-pathway: 5-amino-1-(5-phospho-D-ribosyl)imidazole-4-carboxamide from 5-amino-1-(5-phospho-D-ribosyl)imidazole-4-carboxylate
Step 1 of 2: phosphoribosylaminoimidazolesuccinocarboxamide synthase (EC 6.3.2.6). Genes: purC (ACCAA_270004, A0A1A8XKK8)
  5-amino-1-(5-phospho-D-ribosyl)imidazole-4-carboxylate + L-aspartate + ATP = (2S)-2-[5-amino-1-(5-phospho-beta-D-ribosyl)imidazole-4-carboxamido]succinate + ADP + phosphate + 2 H(+) [RHEA:22628]
Step 2 of 2: adenylosuccinate lyase (EC 4.3.2.2). Genes: purB (ACCAA_310037, A0A1A8XQP2)
  (2S)-2-[5-amino-1-(5-phospho-beta-D-ribosyl)imidazole-4-carboxamido]succinate = 5-amino-1-(5-phospho-beta-D-ribosyl)imidazole-4-carboxamide + fumarate [RHEA:23920]
  N(6)-(1,2-dicarboxyethyl)-AMP = fumarate + AMP [RHEA:16853]

Sub-pathway: formate from 10-formyl-5,6,7,8-tetrahydrofolate
Step 1 of 1: formyltetrahydrofolate deformylase (EC 3.5.1.10). Genes: purU (ACCAA_210014, A0A1A8XJR7)
  (6R)-10-formyltetrahydrofolate + H2O = (6S)-5,6,7,8-tetrahydrofolate + formate + H(+) [RHEA:19833]
